Methionine biosynthesis in Halalkalibacter krulwichiae AM31D

Genome GCF_002109385.1 (Bacilli); 7 of 10 orthologous groups present.

- ThrA, Homoserine dehydrogenase (COG0460; EC 1.1.1.3): BkAM31D_RS04400 (WP_066155729.1, 413 aa), BkAM31D_RS10525 (WP_066151375.1, 345 aa), BkAM31D_RS18280 (WP_235820499.1, 432 aa)
  (1) L-homoserine + NAD(+) = L-aspartate 4-semialdehyde + NADH + H(+). (2) L-homoserine + NADP(+) = L-aspartate 4-semialdehyde + NADPH + H(+)
- MetA, Homoserine O-succinyltransferase (COG1897; EC 2.3.1.46): BkAM31D_RS12590 (WP_066149734.1, 307 aa)
  L-homoserine + succinyl-CoA = O-succinyl-L-homoserine + CoA
- MetC, Cystathionine gamma-synthase (COG0626; EC 2.5.1.48): BkAM31D_RS01385 (WP_066158548.1, 380 aa), BkAM31D_RS09960 (WP_066151811.1, 372 aa), BkAM31D_RS10515 (WP_066151791.1, 394 aa), BkAM31D_RS12910 (WP_066149910.1, 396 aa)
  O-succinyl-L-homoserine + L-cysteine = L,L-cystathionine + succinate + H(+)
- MetE, Methionine synthase II (cobalamin-independent) (COG0620; EC 2.1.1.14): BkAM31D_RS09785 (WP_066151619.1, 758 aa)
  5-methyltetrahydropteroyltri-L-glutamate + L-homocysteine = tetrahydropteroyltri-L-glutamate + L-methionine
- MetH1, Methionine synthase I (cobalamin-dependent), methyltransferase domain (COG0646; EC 2.1.1.13): BkAM31D_RS09965 (WP_066151548.1, 609 aa), BkAM31D_RS09970 (WP_066151546.1, 1148 aa)
  (6S)-5-methyl-5,6,7,8-tetrahydrofolate + L-homocysteine = (6S)-5,6,7,8-tetrahydrofolate + L-methionine
- MetH2, Methionine synthase I, cobalamin-binding domain (COG1410; EC 2.1.1.13): BkAM31D_RS09970 (WP_066151546.1, 1148 aa)
  (6S)-5-methyl-5,6,7,8-tetrahydrofolate + L-homocysteine = (6S)-5,6,7,8-tetrahydrofolate + L-methionine
- MetK, S-adenosylmethionine synthetase (COG0192; EC 2.5.1.6): BkAM31D_RS17615 (WP_066158998.1, 401 aa)
  L-methionine + ATP + H2O = S-adenosyl-L-methionine + phosphate + diphosphate
Not found in this genome: MET2 (COG2021), MET17 (COG2873), MetK2 (COG1812)
